Organism: Lynx pardinus. Proteins placed by automatic annotation (unreviewed entries).

Member: 4-hydroxybenzoate polyprenyltransferase (EC 2.5.1.39). Genes: LYPA_23C001425 (A0A485NS09), LYPA_23C012701 (A0A485PJ21)
  menadiol + (2E,6E,10E)-geranylgeranyl diphosphate = menaquinol-4 + diphosphate [RHEA:74083]
  all-trans-decaprenyl diphosphate + 4-hydroxybenzoate = 4-hydroxy-3-(all-trans-decaprenyl)benzoate + diphosphate [RHEA:44564]

Pathway: menaquinone biosynthesis (quinol/quinone metabolism) in Lynx pardinus.
